A KEGG organism pathway
Organism: Pseudomonas glycinae (Prokaryotes > Bacteria > other Gammaproteobacteria > Pseudomonas)
The steps and any description are KEGG's general ones. This genome's genes are matched to them by orthology.

Reaction sequence 1
1) Hydroxyproline <=> cis-4-Hydroxy-D-proline (R03296, EC 5.1.1.8). Catalysed by 4-hydroxyproline epimerase: AWU82_15525.
2) cis-4-Hydroxy-D-proline => 1-Pyrroline-4-hydroxy-2-carboxylate. cis-4-Hydroxy-D-proline + Acceptor <=> 1-Pyrroline-4-hydroxy-2-carboxylate + Reduced acceptor (R11428, EC 1.5.99.-). Catalysed by D-hydroxyproline dehydrogenase: AWU82_15540.
3) 1-Pyrroline-4-hydroxy-2-carboxylate => 2,5-Dioxopentanoate. 1-Pyrroline-4-hydroxy-2-carboxylate + H2O <=> 2,5-Dioxopentanoate + Ammonia (R02280, EC 3.5.4.22). Catalysed by 1-pyrroline-4-hydroxy-2-carboxylate deaminase: AWU82_15530.
4) 2,5-Dioxopentanoate => 2-Oxoglutarate. 2,5-Dioxopentanoate + NADP+ + H2O <=> 2-Oxoglutarate + NADPH + H+ (R00264, EC 1.2.1.26). Catalysed by 2,5-dioxopentanoate dehydrogenase: AWU82_05415, AWU82_09450, AWU82_15535.

Reaction sequence 2
1) D-Arginine => 5-Guanidino-2-oxopentanoate. D-Arginine + Acceptor + H2O <=> 5-Guanidino-2-oxopentanoate + Ammonia + Reduced acceptor (R11018, EC 1.4.99.6). Catalysed by D-arginine dehydrogenase: AWU82_19035, AWU82_29055.
2) 5-Guanidino-2-oxopentanoate => L-Arginine. 5-Guanidino-2-oxopentanoate + NADH + H+ + Ammonia <=> L-Arginine + NAD+ + H2O (R11031, EC 1.4.1.25). Catalysed by L-arginine dehydrogenase: AWU82_19030, AWU82_29060. Alternatively: 5-Guanidino-2-oxopentanoate + NADPH + H+ + Ammonia <=> L-Arginine + NADP+ + H2O (R11032, EC 1.4.1.25). Catalysed by L-arginine dehydrogenase: AWU82_19030, AWU82_29060.

Further reactions
  L-Alanine <=> D-Alanine (R00401, EC 5.1.1.1). Catalysed by alanine racemase: alr (AWU82_05360).
  D-Alanine => D-Alanyl-D-alanine. ATP + 2 D-Alanine <=> ADP + Orthophosphate + D-Alanyl-D-alanine (R01150, EC 6.3.2.4). Catalysed by D-alanine-D-alanine ligase: AWU82_27480.
  D-Alanine => O-D-Alanyl-poly(ribitol phosphate). ATP + D-Alanine + Poly(ribitol phosphate) <=> AMP + Diphosphate + O-D-Alanyl-poly(ribitol phosphate) (R02718, EC 6.1.1.13). Catalysed by D-alanine--poly(phosphoribitol) ligase subunit 1: AWU82_10780.
  D-Glutamine => D-Glutamate. D-Glutamine + H2O <=> D-Glutamate + Ammonia (R01579, EC 3.5.1.2, 3.5.1.38). Catalysed by glutaminase: AWU82_05900; glutamin-(asparagin-)ase: AWU82_02625.
  D-Glutamate => UDP-N-acetylmuramoyl-L-alanyl-D-glutamate. ATP + UDP-N-acetylmuramoyl-L-alanine + D-Glutamate <=> ADP + Orthophosphate + UDP-N-acetylmuramoyl-L-alanyl-D-glutamate (R02783, EC 6.3.2.9). Catalysed by UDP-N-acetylmuramoylalanine--D-glutamate ligase: AWU82_27500.
  L-Glutamate <=> D-Glutamate (R00260, EC 5.1.1.3). Catalysed by glutamate racemase: AWU82_27850.
  D-Serine <=> Pyruvate. D-Serine <=> Pyruvate + Ammonia (R00221, EC 4.3.1.18). Catalysed by D-serine dehydratase: AWU82_12775.
  D-Phenylalanine => Phenylpyruvate. D-Phenylalanine + H2O + Quinone <=> Phenylpyruvate + Ammonia + Hydroquinone (R01374, EC 1.4.5.1). Catalysed by D-amino-acid dehydrogenase: AWU82_05350, AWU82_08405.
  D-Cysteine => Pyruvate. D-Cysteine + H2O <=> Hydrogen sulfide + Ammonia + Pyruvate (R01874, EC 4.4.1.15). Catalysed by D-cysteine desulfhydrase: AWU82_21025.
  LL-2,6-Diaminoheptanedioate <=> meso-2,6-Diaminoheptanedioate (R02735, EC 5.1.1.7). Catalysed by diaminopimelate epimerase: AWU82_07380, AWU82_11365.
  meso-2,6-Diaminoheptanedioate => L-Lysine. meso-2,6-Diaminoheptanedioate <=> L-Lysine + CO2 (R00451, EC 4.1.1.20). Catalysed by diaminopimelate decarboxylase: lysA (AWU82_07385).

The pathway described above: D-Amino acid metabolism - Pseudomonas glycinae
KEGG pathway pgy00470
Class: Metabolism > Metabolism of other amino acids

Modules complete in this genome
  D-Arginine racemization, D-arginine => L-arginine (M00947)
  Hydroxyproline degradation, trans-4-hydroxy-L-proline => 2-oxoglutarate (M00948)
